Organism: Rickettsiales endosymbiont of Stachyamoeba lipophora RICK01, genome GCF_003932735.1 (Alphaproteobacteria); 6 of 12 orthologous groups of one pathway present.

- MetL1, Aspartate kinase (COG0527; EC 2.7.2.4): EF513_RS05410 (WP_125216387.1, 399 aa)
  L-aspartate + ATP = 4-phospho-L-aspartate + ADP
- Asd, Aspartate-semialdehyde dehydrogenase (COG0136; EC 1.2.1.11): EF513_RS04935 (WP_125216304.1, 331 aa)
  L-aspartate 4-semialdehyde + phosphate + NADP(+) = 4-phospho-L-aspartate + NADPH + H(+)
- DapA, 4-hydroxy-tetrahydrodipicolinate synthase (COG0329; EC 4.3.3.7): EF513_RS03320 (WP_164503813.1, 291 aa)
  L-aspartate 4-semialdehyde + pyruvate = (2S,4S)-4-hydroxy-2,3,4,5-tetrahydrodipicolinate + H2O + H(+)
- DapB, 4-hydroxy-tetrahydrodipicolinate reductase (COG0289; EC 1.17.1.8): EF513_RS02185 (WP_125215781.1, 254 aa)
  (1) (S)-2,3,4,5-tetrahydrodipicolinate + NAD(+) + H2O = (2S,4S)-4-hydroxy-2,3,4,5-tetrahydrodipicolinate + NADH + H(+). (2) (S)-2,3,4,5-tetrahydrodipicolinate + NADP(+) + H2O = (2S,4S)-4-hydroxy-2,3,4,5-tetrahydrodipicolinate + NADPH + H(+)
- DapF, Diaminopimelate epimerase (COG0253; EC 5.1.1.7): EF513_RS02920 (WP_125215922.1, 275 aa)
  (2S,6S)-2,6-diaminopimelate = meso-2,6-diaminopimelate
- LysX, LysW-2-aminoadipate ligase (COG0189; EC 6.3.2.43): EF513_RS05800 (WP_125216461.1, 321 aa)
  [amino-group carrier protein]-C-terminal-L-glutamate + L-2-aminoadipate + ATP = [amino-group carrier protein]-C-terminal-N-(1,4-dicarboxybutan-1-yl)-L-glutamine + ADP + phosphate + H(+)
Not found in this genome: DapD (COG2171), AbgB (COG1473), LysA (COG0019), ARO8 (COG1167), Lys2b (COG3320), Saccharopine reductase (COG1748)

Pathway or system: Lysine biosynthesis.
